Organism: Vaccinium macrocarpon
Source: MapMan bin assignment (PLAZA 5.0)

Photosystem II (94):
vmacro00069, vmacro00650, vmacro00679, vmacro00888, vmacro00909, vmacro00956, vmacro01488, vmacro01574, vmacro01817, vmacro02203, vmacro02320, vmacro02924, vmacro03966, vmacro04005, vmacro04262, vmacro05068, vmacro05069, vmacro05340, vmacro05902, vmacro05904, vmacro05905, vmacro06397, vmacro06590, vmacro06622, vmacro08597,
vmacro08742, vmacro09399, vmacro09536, vmacro09562, vmacro09788, vmacro09892, vmacro10530, vmacro11652, vmacro11742, vmacro11849, vmacro11898, vmacro12257, vmacro12401, vmacro12532, vmacro12636, vmacro12852, vmacro12995, vmacro13080, vmacro13204, vmacro13619, vmacro14123, vmacro14793, vmacro14867, vmacro15370, vmacro15371,
vmacro15372, vmacro15373, vmacro15374, vmacro15841, vmacro16148, vmacro16628, vmacro17045, vmacro17616, vmacro17878, vmacro18086, vmacro18106, vmacro18108, vmacro18239, vmacro18568, vmacro18630, vmacro18721, vmacro18886, vmacro19064, vmacro19434, vmacro19506, vmacro19520, vmacro19566, vmacro20079, vmacro20178, vmacro20256,
vmacro20380, vmacro20392, vmacro20432, vmacro20502, vmacro20574, vmacro20585, vmacro20737, vmacro21048, vmacro21742, vmacro21827, vmacro22397, vmacro22407, vmacro22408, vmacro22409, vmacro22410, vmacro22415, vmacro22422, vmacro22748, vmacro23200

Cytochrome b6/f complex (13):
vmacro05615, vmacro06719, vmacro06721, vmacro08977, vmacro09559, vmacro09572, vmacro11025, vmacro16302, vmacro18382, vmacro19441, vmacro19756, vmacro22268, vmacro22787

Cytb6/f to PS-I electron carriers (1):
vmacro03514

Photosystem I (23):
vmacro01585, vmacro02722, vmacro03415, vmacro03483, vmacro04249, vmacro04877, vmacro09452, vmacro11020, vmacro12795, vmacro14338, vmacro14690, vmacro16105, vmacro16542, vmacro16969, vmacro17117, vmacro18241, vmacro18286, vmacro18888, vmacro19972, vmacro20666, vmacro20667, vmacro21524, vmacro22405

Linear electron flow (8):
vmacro10314, vmacro14351, vmacro18411, vmacro14164, vmacro02148, vmacro22138, vmacro18378, vmacro20858

Cyclic electron flow (3):
vmacro08545, vmacro14015, vmacro15472

Chlororespiration (33):
vmacro05317, vmacro17312, vmacro10664, vmacro14300, vmacro18873, vmacro06720, vmacro12802, vmacro12938, vmacro14414, vmacro08105, vmacro21890, vmacro09750, vmacro14656, vmacro10452, vmacro18148, vmacro06722, vmacro17341, vmacro16983, vmacro12914, vmacro22723, vmacro03656, vmacro22419, vmacro17532, vmacro02850, vmacro01271,
vmacro22393, vmacro12570, vmacro17338, vmacro03525, vmacro12569, vmacro03523, vmacro08398, vmacro10662

ATP synthase complex (7):
vmacro22404, vmacro05678, vmacro17444, vmacro04777, vmacro22403, vmacro22412, vmacro12376

MapMan bin: Photosynthesis > photophosphorylation
Identifier: 1.1
Parent bin: Photosynthesis
Child terms with annotated genes: Photosynthesis > photophosphorylation > photosystem II (94); Photosynthesis > photophosphorylation > cytochrome b6/f complex (13); Photosynthesis > photophosphorylation > Cytb6/f to PS-I electron carriers (1); Photosynthesis > photophosphorylation > photosystem I (23); Photosynthesis > photophosphorylation > linear electron flow (8); Photosynthesis > photophosphorylation > cyclic electron flow (3); Photosynthesis > photophosphorylation > chlororespiration (33); Photosynthesis > photophosphorylation > ATP synthase complex (7)
